Heme biosynthesis in Mesoterricola silvestris W79

Genome GCF_030295405.1 (Acidobacteriota); 10 of 14 orthologous groups present.

- GlnS, Glutamyl-tRNA synthetase (COG0008; EC 6.1.1.17): R2J76_RS04000 (WP_316414500.1, 301 aa), R2J76_RS20210 (WP_316413473.1, 568 aa), R2J76_RS20215 (WP_316413474.1, 483 aa)
- HemA, Glutamyl-tRNA reductase (COG0373; EC 1.2.1.70): R2J76_RS16165 (WP_316412671.1, 356 aa)
- HemL, Glutamate-1-semialdehyde aminotransferase (COG0001; EC 5.4.3.8): R2J76_RS16145 (WP_316412667.1, 421 aa)
- HemB, Delta-aminolevulinic acid dehydratase (porphobilinogen synthase) (COG0113; EC 4.2.1.24): R2J76_RS16150 (WP_316412668.1, 323 aa)
- HemC, Porphobilinogen deaminase (COG0181; EC 2.5.1.61): R2J76_RS16160 (WP_316412670.1, 289 aa)
- HemD, Uroporphyrinogen-III synthase (COG1587; EC 4.2.1.75): R2J76_RS16155 (WP_316412669.1, 198 aa)
- HemE, Uroporphyrinogen-III decarboxylase (COG0407; EC 4.1.1.37): R2J76_RS16140 (WP_316412666.1, 328 aa)
- HemN, Coproporphyrinogen III oxidase, SAM-dependent (COG0635; EC 1.3.98.3): R2J76_RS16135 (WP_316412665.1, 456 aa), R2J76_RS19350 (WP_316413301.1, 388 aa)
- HemY, Protoporphyrinogen IX oxidase (COG1232; EC 1.3.3.4): R2J76_RS16125 (WP_316412663.1, 430 aa)
- HemH, Protoheme ferro-lyase (ferrochelatase) (COG0276; EC 4.99.1.1): R2J76_RS16130 (WP_316412664.1, 315 aa)
Not found in this genome: HemF (COG0408), FldA (COG0716), HemJ (COG1981), CysG2 (COG1648)
